# Cell division > DNA replication > elongation > DNA-tracking platform > PCNA sliding clamp loader complex > component RFC1

Organism: Cucumis sativus
Source: MapMan bin assignment (MapMan store resource 536)

Genes assigned to this bin (1):
- csav3_6g038660

Identifier: 13.1.3.4.2.1
Parent bin: Cell division > DNA replication > elongation > DNA-tracking platform > PCNA sliding clamp loader complex
